Organism: Marinitenerispora sediminis. Proteins placed by automatic annotation (unreviewed entries).

Sub-pathway: sulfite from sulfate
Step 2 of 3: adenylyl-sulfate kinase (EC 2.7.1.25). Genes: cysC (DEF24_14695, A0A368T3X9)
  adenosine 5'-phosphosulfate + ATP = 3'-phosphoadenylyl sulfate + ADP + H(+) [RHEA:24152]

Pathway: hydrogen sulfide biosynthesis (sulfur metabolism) in Marinitenerispora sediminis.
